L-leucine biosynthesis in Bacillus yapensis

Class: Amino-acid biosynthesis. Proteins placed by automatic annotation (unreviewed entries).

Sub-pathway: L-leucine from 3-methyl-2-oxobutanoate
Step 1 of 4: 2-isopropylmalate synthase (EC 2.3.3.13). Genes: leuA (EKG37_19880, A0A431VVI4)
  3-methyl-2-oxobutanoate + acetyl-CoA + H2O = (2S)-2-isopropylmalate + CoA + H(+) [RHEA:21524]
Step 2 of 4: 3-isopropylmalate dehydratase (EC 4.2.1.33). Genes: leuC (EKG37_19365, A0A3S0I4Q3), leuD (EKG37_19360, A0A3S0KI72)
  (2R,3S)-3-isopropylmalate = (2S)-2-isopropylmalate [RHEA:32287]
Step 3 of 4: 3-isopropylmalate dehydrogenase (EC 1.1.1.85). Genes: leuB (EKG37_19370, A0A431VVQ7)
  (2R,3S)-3-isopropylmalate + NAD(+) = 4-methyl-2-oxopentanoate + CO2 + NADH [RHEA:32271]
Step 4 of 4: branched-chain-amino-acid transaminase (EC 2.6.1.42). Genes: ilvE (EKG37_19390, A0A431VVV1)
  L-isoleucine + 2-oxoglutarate = (S)-3-methyl-2-oxopentanoate + L-glutamate [RHEA:24801]
  L-leucine + 2-oxoglutarate = 4-methyl-2-oxopentanoate + L-glutamate [RHEA:18321]
  L-valine + 2-oxoglutarate = 3-methyl-2-oxobutanoate + L-glutamate [RHEA:24813]
